A KEGG organism pathway
Organism: Pseudopropionibacterium propionicum (Prokaryotes > Bacteria > Actinomycetota > Arachnia)
Genes are placed on KEGG's reference pathway by orthology. The organism may not use every step.

[Reaction sequence 1]
1) L-Glutamate => N-Acetyl-L-glutamate. Acetyl-CoA + L-Glutamate <=> CoA + N-Acetyl-L-glutamate (R00259, EC 2.3.1.1). Catalysed by glutamate N-acetyltransferase / amino-acid N-acetyltransferase: argJ (HMPREF9154_2030).
2) N-Acetyl-L-glutamate => N-Acetyl-L-glutamate 5-phosphate. ATP + N-Acetyl-L-glutamate <=> ADP + N-Acetyl-L-glutamate 5-phosphate (R02649, EC 2.7.2.8). Catalysed by acetylglutamate kinase: argB (HMPREF9154_2029).
3) N-Acetyl-L-glutamate 5-phosphate => N-Acetyl-L-glutamate 5-semialdehyde. N-Acetyl-L-glutamate 5-semialdehyde + Orthophosphate + NADP+ <=> N-Acetyl-L-glutamate 5-phosphate + NADPH + H+ (R03443, EC 1.2.1.38). Catalysed by N-acetyl-gamma-glutamyl-phosphate reductase: argC (HMPREF9154_2031).
4) N-Acetyl-L-glutamate 5-semialdehyde => N-Acetylornithine. N-Acetylornithine + 2-Oxoglutarate <=> N-Acetyl-L-glutamate 5-semialdehyde + L-Glutamate (R02283, EC 2.6.1.11). Catalysed by acetylornithine/N-succinyldiaminopimelate aminotransferase: HMPREF9154_2028.
5) N-Acetylornithine <=> L-Ornithine. N-Acetylornithine + L-Glutamate <=> L-Ornithine + N-Acetyl-L-glutamate (R02282, EC 2.3.1.35). Catalysed by glutamate N-acetyltransferase / amino-acid N-acetyltransferase: argJ.

[Reaction sequence 2]
1) Carbamoyl phosphate + L-Ornithine => L-Citrulline. Carbamoyl phosphate + L-Ornithine <=> Orthophosphate + L-Citrulline (R01398, EC 2.1.3.3). Catalysed by ornithine carbamoyltransferase: argF (HMPREF9154_0324).
2) L-Citrulline + L-Aspartate => N-(L-Arginino)succinate. ATP + L-Citrulline + L-Aspartate <=> AMP + Diphosphate + N-(L-Arginino)succinate (R01954, EC 6.3.4.5). Catalysed by argininosuccinate synthase: argG (HMPREF9154_2957).
3) N-(L-Arginino)succinate => L-Arginine + Fumarate. N-(L-Arginino)succinate <=> Fumarate + L-Arginine (R01086, EC 4.3.2.1). Catalysed by argininosuccinate lyase: argH (HMPREF9154_2026).

[Reaction sequence 3 (genes listed for only part of it)]
1) Ammonia => L-Glutamine. ATP + L-Glutamate + Ammonia <=> ADP + Orthophosphate + L-Glutamine (R00253, EC 6.3.1.2). Catalysed by glutamine synthetase: HMPREF9154_1209, glnA (HMPREF9154_1223), HMPREF9154_2617.
2) L-Glutamine => Carbamoyl phosphate. 2 ATP + L-Glutamine + HCO3- + H2O <=> 2 ADP + Orthophosphate + L-Glutamate + Carbamoyl phosphate (R00575, EC 6.3.5.5). Catalysed by carbamoyl-phosphate synthase large subunit: carB (HMPREF9154_1624); carbamoyl-phosphate synthase small subunit: carA (HMPREF9154_1625).
3) Carbamoyl phosphate => L-Citrulline. Reaction R01398 (argF), as in step 1 of reaction sequence 2.
4) L-Citrulline => N-(L-Arginino)succinate. Reaction R01954 (argG), as in step 2 of reaction sequence 2.
5) N-(L-Arginino)succinate => L-Arginine. Reaction R01086 (argH), as in step 3 of reaction sequence 2.
6) L-Arginine => CO2 + Ammonia. Reaction R13308. No gene is listed for this step.

[Further reactions]
- L-Arginine => L-Ornithine + Urea. L-Arginine + H2O <=> L-Ornithine + Urea (R00551, EC 3.5.3.1). Catalysed by arginase: rocF (HMPREF9154_2092).
- L-Glutamate <=> Ammonia. L-Glutamate + NADP+ + H2O <=> 2-Oxoglutarate + Ammonia + NADPH + H+ (R00248, EC 1.4.1.4). Catalysed by glutamate dehydrogenase (NADP+): gdhA (HMPREF9154_1115).
- L-Glutamine => Ammonia. L-Glutamine + H2O <=> L-Glutamate + Ammonia (R00256, EC 3.5.1.2, 6.3.5.5). Catalysed by carbamoyl-phosphate synthase large subunit: carB; carbamoyl-phosphate synthase small subunit: carA; phosphoribosylformylglycinamidine synthase subunit PurQ / glutaminase: purQ (HMPREF9154_0513).

[Compounds on the reference map, across all species]
CO2; Ammonia; L-Glutamate; 2-Oxoglutarate; L-Aspartate; L-Arginine; L-Glutamine; L-Ornithine; Urea; Fumarate; Carbamoyl phosphate; L-Citrulline; N-Acetylornithine; N-Acetyl-L-glutamate; Urea-1-carboxylate; N-Acetyl-L-glutamate 5-semialdehyde; N-(L-Arginino)succinate; N-Acetyl-L-glutamate 5-phosphate; N-Acetyl-L-citrulline; LysW-L-glutamate; LysW-L-glutamyl 5-phosphate; LysW-L-glutamate 5-semialdehyde; LysW-L-ornithine

The pathway described above: Arginine biosynthesis - Pseudopropionibacterium propionicum
KEGG pathway ppc00220
Class: Metabolism > Amino acid metabolism

[Modules complete in this genome]
- Ornithine biosynthesis, glutamate => ornithine (M00028)
- Arginine biosynthesis, ornithine => arginine (M00844)

[Related pathways]
- Citrate cycle (TCA cycle); Pyrimidine metabolism; Alanine, aspartate and glutamate metabolism; Arginine and proline metabolism; D-Amino acid metabolism; Nitrogen metabolism
